Organism: Candidatus Tokpelaia hoelldoblerii, genome GCA_002005325.1 (Alphaproteobacteria); 7 of 14 orthologous groups of one pathway present.

- GlnS, Glutamyl-tRNA synthetase (COG0008; EC 6.1.1.17): BHV28_07620 (AQS41462.1, 473 aa), BHV28_07880 (AQS41487.1, 457 aa)
- HemB, Delta-aminolevulinic acid dehydratase (porphobilinogen synthase) (COG0113; EC 4.2.1.24): BHV28_07640 (AQS41464.1, 336 aa)
- HemC, Porphobilinogen deaminase (COG0181; EC 2.5.1.61): BHV28_16010 (AQS42279.1, 309 aa)
- HemD, Uroporphyrinogen-III synthase (COG1587; EC 4.2.1.75): BHV28_16020 (AQS42280.1, 228 aa)
- HemF, Coproporphyrinogen III oxidase, oxygen-dependent (COG0408; EC 1.3.3.3): BHV28_12180 (AQS41904.1, 304 aa)
- HemN, Coproporphyrinogen III oxidase, SAM-dependent (COG0635; EC 1.3.98.3): BHV28_12540 (AQS41939.1, 444 aa), BHV28_16970 (AQS42367.1, 386 aa)
- HemH, Protoheme ferro-lyase (ferrochelatase) (COG0276; EC 4.99.1.1): BHV28_04000 (AQS41113.1, 338 aa)
Not found in this genome: HemA (COG0373), HemL (COG0001), HemE (COG0407), FldA (COG0716), HemY (COG1232), HemJ (COG1981), CysG2 (COG1648)

Pathway or system: Heme biosynthesis.
